L-valine biosynthesis in Butyricicoccus porcorum

Class: Amino-acid biosynthesis. Proteins placed by automatic annotation (unreviewed entries).

Sub-pathway: L-valine from pyruvate
Step 1 of 4: acetolactate synthase (EC 2.2.1.6). Genes: CBW42_05175 (A0A252F5D6), CBW42_05180 (A0A252F5E2)
  2 pyruvate + H(+) = (2S)-2-acetolactate + CO2 [RHEA:25249]
Step 2 of 4: ketol-acid reductoisomerase (NADP(+)) (EC 1.1.1.86); ketol-acid reductoisomerase [NAD(P)(+)] (EC 1.1.1.383). Genes: ilvC (CBW42_09185, A0A252F3F4), ilvC (CBW42_05170, A0A252F5C8)
  (2R)-2,3-dihydroxy-3-methylbutanoate + NADP(+) = (2S)-2-acetolactate + NADPH + H(+) [RHEA:22068]
  (2R,3R)-2,3-dihydroxy-3-methylpentanoate + NADP(+) = (S)-2-ethyl-2-hydroxy-3-oxobutanoate + NADPH + H(+) [RHEA:13493]
Step 3 of 4: dihydroxy-acid dehydratase (EC 4.2.1.9). Genes: ilvD (CBW42_05165, A0A252F5C1)
  (2R)-2,3-dihydroxy-3-methylbutanoate = 3-methyl-2-oxobutanoate + H2O [RHEA:24809]
  (2R,3R)-2,3-dihydroxy-3-methylpentanoate = (S)-3-methyl-2-oxopentanoate + H2O [RHEA:27694]
Step 4 of 4: branched-chain-amino-acid transaminase (EC 2.6.1.42). Genes: CBW42_05510 (A0A252F5J1)
  L-isoleucine + 2-oxoglutarate = (S)-3-methyl-2-oxopentanoate + L-glutamate [RHEA:24801]
  L-valine + 2-oxoglutarate = 3-methyl-2-oxobutanoate + L-glutamate [RHEA:24813]
  L-leucine + 2-oxoglutarate = 4-methyl-2-oxopentanoate + L-glutamate [RHEA:18321]
